Valine, leucine, and isoleucine metabolism in Ruania albidiflava DSM 18029
Subsystem of EMBL GEMs Ruania albidiflava DSM 18029, a genome-scale metabolic model of Ruania albidiflava DSM 18029. It holds 18 reactions and 16 genes.
The model file names no subsystems; reactions are grouped by the subsystem or pathway that their identifiers have in BiGG, VMH, KEGG or MetaCyc, so a group may be only a fragment of its pathway.

- H2O + (S)-3-Hydroxyisobutyryl-CoA -> CoA + H+ + 3-Hydroxy-2-methylpropanoate in the cytosol. 3-hydroxyisobutyryl-CoA hydrolase (EC 3.1.2.4), encoded by WP_022918023.1.
- NAD+ + 3-Hydroxy-2-methylpropanoate -> H+ + NADH + (S)-Methylmalonate semialdehyde in the cytosol. 3-hydroxyisobutyrate dehydrogenase (EC 1.1.1.35), no gene assigned.
- H+ + 2 Pyruvate -> (S)-2-Acetolactate + CO2 in the cytosol. Acetolactate synthase (EC 2.2.1.6), encoded by WP_022919370.1 and WP_022919371.1.
- (R)-2,3-Dihydroxy-3-methylbutanoate + NADP+ <-> (S)-2-Acetolactate + H+ + NADPH in the cytosol. Ketol-acid reductoisomerase (2,3-dihydroxy-3-methylbutanoate) (EC 1.1.1.86), encoded by WP_022919372.1.
- O2 + 2 Isobutyryl-CoA -> 2 H2O + 2 2-Methylprop-2-enoyl-CoA in the cytosol. Acyl CoA dehydrogenase  isobutyryl CoA (EC 1.3.99.2), encoded by WP_022916639.1 or WP_022916800.1.
- (R)-2,3-Dihydroxy-3-methylbutanoate -> 3-Methyl-2-oxobutanoate + H2O in the cytosol. Dihydroxy-acid dehydratase (2,3-dihydroxy-3-methylbutanoate) (EC 4.2.1.9), encoded by WP_022919367.1 or WP_022919369.1.
- 3-Methyl-2-oxobutanoate + Acetyl-CoA + H2O -> 3-Carboxy-3-hydroxy-4-methylpentanoate + CoA + H+ in the cytosol. 2-isopropylmalate synthase (EC 2.3.3.13), encoded by WP_022919380.1 or WP_051154766.1.
- 2-Isopropylmaleate + H2O <-> 3-Carboxy-3-hydroxy-4-methylpentanoate in the cytosol. 2-isopropylmalate hydratase (EC 4.2.1.33), encoded by WP_022918626.1 and WP_022918627.1.
- 2-Oxoglutarate + L-Valine <-> 3-Methyl-2-oxobutanoate + L-Glutamate in the cytosol. Valine transaminase (EC 2.6.1.6), encoded by WP_022919377.1.
- 2-Oxoglutarate + L-Isoleucine <-> (S)-3-Methyl-2-oxopentanoate + L-Glutamate in the cytosol. Isoleucine transaminase (EC 2.6.1.42), encoded by WP_022919377.1.
- 2-Oxoglutarate + L-Leucine <-> 4-Methyl-2-oxopentanoate + L-Glutamate in the cytosol. Leucine transaminase (EC 2.6.1.67), encoded by WP_022919377.1.
- 3-Carboxy-2-hydroxy-4-methylpentanoate + NAD+ -> 3-Carboxy-4-methyl-2-oxopentanoate + H+ + NADH in the cytosol. 3-isopropylmalate dehydrogenase (EC 1.1.1.85), encoded by WP_022919375.1.
- 3-Carboxy-4-methyl-2-oxopentanoate + H+ -> 4-Methyl-2-oxopentanoate + CO2 in the cytosol. 2-Oxo-4-methyl-3-carboxypentanoate decarboxylation (EC 1.1.1.85), spontaneous (no gene).
- 3-Carboxy-2-hydroxy-4-methylpentanoate <-> 2-Isopropylmaleate + H2O in the cytosol. 3-isopropylmalate dehydratase (EC 4.2.1.33), encoded by WP_022918626.1 and WP_022918627.1.
- L-Threonine -> 2-Oxobutanoate + Ammonium in the cytosol. L-threonine deaminase (EC 4.3.1.19), encoded by WP_022918555.1 or WP_084480801.1.
- 2-Oxobutanoate + H+ + Pyruvate -> (S)-2-Aceto-2-hydroxybutanoate + CO2 in the cytosol. 2-aceto-2-hydroxybutanoate synthase (EC 2.2.1.6), no gene assigned.
- (S)-2-Aceto-2-hydroxybutanoate + H+ + NADPH <-> (R)-2,3-Dihydroxy-3-methylpentanoate + NADP+ in the cytosol. Ketol-acid reductoisomerase (2-Acetolactate) (EC 1.1.1.86), encoded by WP_022919372.1.
- (R)-2,3-Dihydroxy-3-methylpentanoate -> (S)-3-Methyl-2-oxopentanoate + H2O in the cytosol. Dihydroxy-acid dehydratase (2,3-dihydroxy-3-methylpentanoate) (EC 4.2.1.9), encoded by WP_022919369.1.

Genes: WP_022918023.1, WP_022919370.1, WP_022919371.1, WP_022916639.1, WP_022916800.1, WP_022919367.1, WP_022919369.1, WP_022919377.1, WP_022919375.1, WP_022918626.1, WP_022918627.1, WP_022919380.1, WP_051154766.1, WP_022919372.1, WP_022918555.1, WP_084480801.1